One subsystem of EMBL GEMs Desulfotomaculum arcticum DSM 17038, a genome-scale metabolic model of Desulfotomaculum arcticum DSM 17038: 8 reactions and 11 genes.
The model file names no subsystems; reactions are grouped by the subsystem or pathway that their identifiers have in BiGG, VMH, KEGG or MetaCyc, so a group may be only a fragment of its pathway.

1. Phosphoglycerate dehydrogenase, EC 1.1.1.95
   3-Phospho-D-glycerate + NAD+ → 3-Phosphohydroxypyruvate + H+ + NADH  (cytosol)
   Genes: WP_092472716.1 or WP_092474401.1 or WP_092474612.1

2. Phosphoserine transaminase, EC 2.6.1.52
   3-Phosphohydroxypyruvate + L-Glutamate → 2-Oxoglutarate + O-Phospho-L-serine  (cytosol)

3. Phosphoserine phosphatase (L-serine), EC 3.1.3.3
   H2O + O-Phospho-L-serine → Phosphate + L-Serine  (cytosol)
   Genes: WP_092473480.1 or WP_092475271.1

4. Glycine hydroxymethyltransferase, reversible, EC 2.1.2.1
   L-Serine + 5,6,7,8-Tetrahydrofolate ⇌ Glycine + H2O + 5,10-Methylenetetrahydrofolate  (cytosol)
   Genes: WP_092470749.1 or WP_092472143.1

5. Glycine C-acetyltransferase, EC 2.3.1.37
   Acetyl-CoA + Glycine ⇌ L-2-Amino-3-oxobutanoate + CoA  (cytosol)
   Genes: WP_092472482.1

6. L-serine deaminase, EC 4.3.1.19
   L-Serine → Ammonium + Pyruvate  (cytosol)
   Genes: WP_092472594.1

7. D-serine deaminase, EC 4.3.1.18
   D-Serine → Ammonium + Pyruvate  (cytosol)
   Genes: WP_092473299.1

8. L-threonine dehydrogenase, EC 1.1.1.103
   NAD+ + L-Threonine → L-2-Amino-3-oxobutanoate + H+ + NADH  (cytosol)
   Genes: WP_092476125.1

Subsystem: Glycine and Serine Metabolism